(S)-3-hydroxy-3-methylglutaryl-CoA degradation in Oidiodendron maius Zn

Class: Metabolic intermediate metabolism. Proteins placed by automatic annotation (unreviewed entries).

Sub-pathway: acetoacetate from (S)-3-hydroxy-3-methylglutaryl-CoA
Step 1 of 1: hydroxymethylglutaryl-CoA lyase (EC 4.1.3.4). Genes: OIDMADRAFT_160144 (A0A0C3CUG7)
  (3S)-3-hydroxy-3-methylglutaryl-CoA = acetoacetate + acetyl-CoA [RHEA:24404]
